A KEGG organism pathway
Organism: Oryzias latipes (Japanese medaka) (Eukaryotes > Animals > Fishes > other Teleostei)
Genes are placed on KEGG's reference pathway by orthology. The organism may not use every step.

[Reaction sequence 1]
1. L-Arginine <=> Guanidinoacetate. L-Arginine + Glycine <=> L-Ornithine + Guanidinoacetate (R00565, EC 2.1.4.1). Catalysed by glycine amidinotransferase: gatm (101156236).
2. Guanidinoacetate => Creatine. S-Adenosyl-L-methionine + Guanidinoacetate <=> S-Adenosyl-L-homocysteine + Creatine (R01883, EC 2.1.1.2). Catalysed by guanidinoacetate N-methyltransferase: gamt (101166292).
3. Creatine => Phosphocreatine. ATP + Creatine <=> ADP + Phosphocreatine (R01881, EC 2.7.3.2). Catalysed by creatine kinase: 101156742, ckmt1 (101164721); creatine kinase M-type: ckmb (101163677).
4. Phosphocreatine => Creatinine. Phosphocreatine <=> Creatinine + Orthophosphate (R07420). Non-enzymatic.

[Reaction sequence 2]
1. L-Arginine => L-Ornithine. L-Arginine + H2O <=> L-Ornithine + Urea (R00551, EC 3.5.3.1). Catalysed by arginase: arg2 (101164856), arg1 (101171114).
2. L-Ornithine => Putrescine. L-Ornithine <=> Putrescine + CO2 (R00670, EC 4.1.1.17). Catalysed by ornithine decarboxylase: odc1 (101170722).

[Reaction sequence 3 (genes listed for only part of it)]
1. L-Arginine => Agmatine. Reaction R00566. No gene is listed for this step.
2. Agmatine => Putrescine. Reaction R01157. No gene is listed for this step.
3. New starting compound: S-Adenosyl-L-methionine => S-Adenosylmethioninamine. S-Adenosyl-L-methionine + H+ <=> S-Adenosylmethioninamine + CO2 (R00178, EC 4.1.1.50). Catalysed by S-adenosylmethionine decarboxylase: amd1 (101168260).
4. S-Adenosylmethioninamine + Putrescine => Spermidine. S-Adenosylmethioninamine + Putrescine <=> 5'-Methylthioadenosine + Spermidine (R01920, EC 2.5.1.16). Catalysed by spermidine synthase: srm (101173057).

[Reaction sequence 4 (genes listed for only part of it)]
1. Putrescine => N-Acetylputrescine. Reaction R01156. No gene is listed for this step.
2. N-Acetylputrescine => N4-Acetylaminobutanal. N-Acetylputrescine + H2O + Oxygen <=> N4-Acetylaminobutanal + Ammonia + Hydrogen peroxide (R04025, EC 1.4.3.4). Catalysed by monoamine oxidase: maoa (101167909), si:ch211-127i16.2 (101175668).
3. N4-Acetylaminobutanal => 4-Acetamidobutanoate. N4-Acetylaminobutanal + NAD+ + H2O <=> 4-Acetamidobutanoate + NADH + H+ (R05050, EC 1.2.1.3). Catalysed by aldehyde dehydrogenase (NAD+): aldh3a2b (101156839), 101160930, aldh16a1 (101170591), aldh2 (101172271); aldehyde dehydrogenase family 9 member A1: aldh9a1a.1 (100049493), aldh9a1b (101155544); aldehyde dehydrogenase family 7 member A1: aldh7a1 (101157525).
4. 4-Acetamidobutanoate => 4-Aminobutanoate. Reaction R01987. No gene is listed for this step.

[Further reactions]
* L-Ornithine <=> L-Glutamate 5-semialdehyde. L-Ornithine + 2-Oxoglutarate <=> L-Glutamate 5-semialdehyde + L-Glutamate (R00667, EC 2.6.1.13). Catalysed by ornithine--oxo-acid transaminase: oat (101164599).
* L-Glutamate 5-semialdehyde => L-Glutamate. L-Glutamate 5-semialdehyde + NADP+ + H2O <=> L-Glutamate + NADPH + H+ (R13148, EC 1.2.1.88). Catalysed by 1-pyrroline-5-carboxylate dehydrogenase: aldh4a1 (101160805).
* L-Arginine => N(omega)-Hydroxyarginine. L-Arginine + Oxygen + NADPH + H+ <=> N(omega)-Hydroxyarginine + NADP+ + H2O (R00558, EC 1.14.13.39). Catalysed by nitric-oxide synthase, brain: nos1 (100049502).
* N(omega)-Hydroxyarginine => Nitric oxide. NADPH + 2 N(omega)-Hydroxyarginine + 2 Oxygen + H+ <=> NADP+ + 2 Nitric oxide + 2 L-Citrulline + 2 H2O (R00111, EC 1.14.13.39). Catalysed by nitric-oxide synthase, brain: nos1.
* 4-Guanidinobutanoate <=> 4-Aminobutanoate. 4-Guanidinobutanoate + H2O <=> 4-Aminobutanoate + Urea (R01990, EC 3.5.3.7). Catalysed by taurocyamine/4-guanidinobutanoate/3-guanidinopropanoate hydrolase: agmat (101159353).
* 4-Aminobutanoate => 4-Guanidinobutanoate. L-Arginine + 4-Aminobutanoate <=> L-Ornithine + 4-Guanidinobutanoate (R01989, EC 2.1.4.1). Catalysed by glycine amidinotransferase: gatm.
* 4-Aminobutanoate => Homocarnosine. Homocarnosine + H2O <=> 4-Aminobutanoate + L-Histidine (R01992, EC 3.4.13.18). Catalysed by cytosolic nonspecific dipeptidase: cndp2 (101158501).
* Putrescine => 4-Aminobutyraldehyde. Putrescine + Oxygen + H2O <=> 4-Aminobutyraldehyde + Ammonia + Hydrogen peroxide (R01151, EC 1.4.3.22). Catalysed by diamine oxidase: aoc1 (101163530).
* 4-Aminobutyraldehyde => 4-Aminobutanoate. 4-Aminobutyraldehyde + NADP+ + H2O <=> 4-Aminobutanoate + NADPH + H+ (R01986, EC 1.2.1.3). Catalysed by aldehyde dehydrogenase (NAD+): aldh3a2b, 101160930, aldh16a1, aldh2; aldehyde dehydrogenase family 9 member A1: aldh9a1a.1, aldh9a1b; aldehyde dehydrogenase family 7 member A1: aldh7a1.
* 4-Aminobutyraldehyde => 4-Aminobutanoate. 4-Aminobutyraldehyde + NAD+ + H2O <=> 4-Aminobutanoate + NADH + H+ (R02549, EC 1.2.1.3). Catalysed by aldehyde dehydrogenase (NAD+): aldh3a2b, 101160930, aldh16a1, aldh2; aldehyde dehydrogenase family 9 member A1: aldh9a1a.1, aldh9a1b; aldehyde dehydrogenase family 7 member A1: aldh7a1.
* S-Adenosylmethioninamine + Spermidine => Spermine. S-Adenosylmethioninamine + Spermidine <=> 5'-Methylthioadenosine + Spermine (R02869, EC 2.5.1.22). Catalysed by spermine synthase: sms (101166897).
* Spermine => Spermidine. Spermine + Oxygen + H2O <=> Spermidine + 3-Aminopropanal + Hydrogen peroxide (R09076, EC 1.5.3.16). Catalysed by spermine oxidase: smox (101164210).
* L-Glutamate 5-semialdehyde => L-Glutamate. L-Glutamate 5-semialdehyde + NAD+ + H2O <=> L-Glutamate + NADH + H+ (R00245, EC 1.2.1.88). Catalysed by 1-pyrroline-5-carboxylate dehydrogenase: aldh4a1.
* (S)-1-Pyrroline-5-carboxylate => L-Glutamate. (S)-1-Pyrroline-5-carboxylate + NAD+ + 2 H2O <=> L-Glutamate + NADH + H+ (R00707, EC 1.2.1.88). Catalysed by 1-pyrroline-5-carboxylate dehydrogenase: aldh4a1.
* L-Proline => Hydroxyproline. L-Proline + 2-Oxoglutarate + Oxygen <=> Hydroxyproline + Succinate + CO2 (R01252, EC 1.14.11.2). Catalysed by prolyl 4-hydroxylase: p4ha3 (101161986), p4ha1b (101163841), p4ha2 (101166436), 101172363.
* Hydroxyproline => L-1-Pyrroline-3-hydroxy-5-carboxylate. Hydroxyproline + Quinone <=> L-1-Pyrroline-3-hydroxy-5-carboxylate + Hydroquinone (R03295, EC 1.5.5.3). Catalysed by hydroxyproline dehydrogenase: prodh2 (101155724).
* L-4-Hydroxyglutamate semialdehyde => L-erythro-4-Hydroxyglutamate. L-erythro-4-Hydroxyglutamate + NADH + H+ <=> L-4-Hydroxyglutamate semialdehyde + NAD+ + H2O (R05051, EC 1.2.1.88). Catalysed by 1-pyrroline-5-carboxylate dehydrogenase: aldh4a1.
* L-erythro-4-Hydroxyglutamate => (4R)-4-Hydroxy-2-oxoglutarate. L-erythro-4-Hydroxyglutamate + 2-Oxoglutarate <=> (4R)-4-Hydroxy-2-oxoglutarate + L-Glutamate (R05052, EC 2.6.1.1). Catalysed by aspartate aminotransferase, cytoplasmic: 101156301, got1 (101163996); aspartate aminotransferase, mitochondrial: got2b (101167859).
* (4R)-4-Hydroxy-2-oxoglutarate => Glyoxylate + Pyruvate. (4R)-4-Hydroxy-2-oxoglutarate <=> Pyruvate + Glyoxylate (R00471, EC 4.1.3.16). Catalysed by 4-hydroxy-2-oxoglutarate aldolase: hoga1 (101161460).
* L-1-Pyrroline-3-hydroxy-5-carboxylate => L-erythro-4-Hydroxyglutamate. L-1-Pyrroline-3-hydroxy-5-carboxylate + NAD+ + 2 H2O <=> L-erythro-4-Hydroxyglutamate + NADH + H+ (R04444, EC 1.2.1.88). Catalysed by 1-pyrroline-5-carboxylate dehydrogenase: aldh4a1.
* L-1-Pyrroline-3-hydroxy-5-carboxylate => L-erythro-4-Hydroxyglutamate. L-1-Pyrroline-3-hydroxy-5-carboxylate + NADP+ + 2 H2O <=> L-erythro-4-Hydroxyglutamate + NADPH + H+ (R04445, EC 1.2.1.88). Catalysed by 1-pyrroline-5-carboxylate dehydrogenase: aldh4a1.
* D-Proline => 1-Pyrroline-2-carboxylate. D-Proline + Oxygen <=> 1-Pyrroline-2-carboxylate + Hydrogen peroxide (R02894, EC 1.4.3.3). Catalysed by D-amino-acid oxidase: dao (101166138).
* Peptide => L-Proline. Peptide + H2O <=> L-Proline + Peptide (R00135, EC 3.4.11.5). Catalysed by cytosol aminopeptidase: lap3 (101160217).
* trans-3-Hydroxy-L-proline => 1-Pyrroline-2-carboxylate. trans-3-Hydroxy-L-proline <=> 1-Pyrroline-2-carboxylate + H2O (R04374, EC 4.2.1.77). Catalysed by trans-L-3-hydroxyproline dehydratase: l3hypdh (101166521).

This pathway is Arginine and proline metabolism - Oryzias latipes (Japanese medaka).
KEGG pathway ola00330
Class: Metabolism > Amino acid metabolism

[Modules complete in this genome]
* Polyamine biosynthesis, arginine => ornithine => putrescine (M00134)
* Creatine pathway (M00047)
* Proline metabolism (M00972)
